Lipoprotein biosynthesis (diacylglyceryl transfer) in Amedibacillus dolichus

Class: Protein modification. Proteins placed by automatic annotation (unreviewed entries).

Member: phosphatidylglycerol--prolipoprotein diacylglyceryl transferase (EC 2.5.1.145). Genes: lgt (DWZ83_03290, A0A415PMV9)
  L-cysteinyl-[prolipoprotein] + a 1,2-diacyl-sn-glycero-3-phospho-(1'-sn-glycerol) = an S-1,2-diacyl-sn-glyceryl-L-cysteinyl-[prolipoprotein] + sn-glycerol 1-phosphate + H(+) [RHEA:56712]
